A KEGG organism pathway
Organism: Humibacter ginsenosidimutans (Prokaryotes > Bacteria > Actinomycetota > Humibacter)
Genes are placed on KEGG's reference pathway by orthology. The organism may not use every step.
Only part of this genome's gene assignments is listed here.

## Reaction sequence 1
Step 1: Pyruvate + Thiamin diphosphate => 2-(alpha-Hydroxyethyl)thiamine diphosphate. Pyruvate + Thiamin diphosphate <=> 2-(alpha-Hydroxyethyl)thiamine diphosphate + CO2 (R00014, EC 1.2.4.1). Catalysed by pyruvate dehydrogenase E1 component subunit alpha: pdhA (FPZ11_17170); pyruvate dehydrogenase E1 component subunit beta: FPZ11_17165; pyruvate dehydrogenase E1 component: aceE (FPZ11_03135).
Step 2: 2-(alpha-Hydroxyethyl)thiamine diphosphate + Enzyme N6-(lipoyl)lysine <=> [Dihydrolipoyllysine-residue acetyltransferase] S-acetyldihydrolipoyllysine + Thiamin diphosphate (R03270, EC 1.2.4.1). Catalysed by pyruvate dehydrogenase E1 component subunit alpha: pdhA; pyruvate dehydrogenase E1 component subunit beta: FPZ11_17165; pyruvate dehydrogenase E1 component: aceE.
Step 3: [Dihydrolipoyllysine-residue acetyltransferase] S-acetyldihydrolipoyllysine <=> Acetyl-CoA + Enzyme N6-(dihydrolipoyl)lysine. Acetyl-CoA + Enzyme N6-(dihydrolipoyl)lysine <=> CoA + [Dihydrolipoyllysine-residue acetyltransferase] S-acetyldihydrolipoyllysine (R02569, EC 2.3.1.12). Catalysed by pyruvate dehydrogenase E2 component (dihydrolipoyllysine-residue acetyltransferase): sucB (FPZ11_03020), FPZ11_17160.
  Alternative to steps 1-3: Pyruvate => Acetyl-CoA. Pyruvate + CoA + NAD+ <=> Acetyl-CoA + CO2 + NADH + H+ (R00209, EC 1.2.1.104). Catalysed by pyruvate dehydrogenase E1 component subunit alpha: pdhA; pyruvate dehydrogenase E1 component subunit beta: FPZ11_17165; pyruvate dehydrogenase E1 component: aceE; dihydrolipoyl dehydrogenase: lpdA (FPZ11_03015), lpdA (FPZ11_06570); pyruvate dehydrogenase E2 component (dihydrolipoyllysine-residue acetyltransferase): sucB, FPZ11_17160.
Step 4: Enzyme N6-(dihydrolipoyl)lysine <=> Enzyme N6-(lipoyl)lysine. Enzyme N6-(dihydrolipoyl)lysine + NAD+ <=> Enzyme N6-(lipoyl)lysine + NADH + H+ (R07618, EC 1.8.1.4). Catalysed by dihydrolipoyl dehydrogenase: lpdA.

## Reaction sequence 2
Step 1: Acetyl-CoA <=> Acetyl phosphate. Acetyl-CoA + Orthophosphate <=> CoA + Acetyl phosphate (R00230, EC 2.3.1.8). Catalysed by phosphate acetyltransferase: FPZ11_17250.
Step 2: Acetyl phosphate <=> Acetate. ATP + Acetate <=> ADP + Acetyl phosphate (R00315, EC 2.7.2.1). Catalysed by acetate kinase: FPZ11_17255.

## Reaction sequence 3
Step 1: Phosphoenolpyruvate + CO2 => Oxaloacetate. Orthophosphate + Oxaloacetate <=> H2O + Phosphoenolpyruvate + CO2 (R00345, EC 4.1.1.31). Catalysed by phosphoenolpyruvate carboxylase: FPZ11_07160.
Step 2: Oxaloacetate <=> (S)-Malate. (S)-Malate + NAD+ <=> Oxaloacetate + NADH + H+ (R00342, EC 1.1.1.37). Catalysed by malate dehydrogenase: FPZ11_10670.

## Further reactions
  Phosphoenolpyruvate => Pyruvate. ATP + Pyruvate <=> ADP + Phosphoenolpyruvate (R00200, EC 2.7.1.40). Catalysed by pyruvate kinase: pyk (FPZ11_02510).
  Acetate <=> Acetyl adenylate. ATP + Acetate <=> Diphosphate + Acetyl adenylate (R00316, EC 6.2.1.1). Catalysed by acetyl-CoA synthetase: acs (FPZ11_17760).
  Acetyl adenylate <=> Acetyl-CoA. Acetyl adenylate + CoA <=> AMP + Acetyl-CoA (R00236, EC 6.2.1.1). Catalysed by acetyl-CoA synthetase: acs.
  Acetyl-CoA => Acetoacetyl-CoA. 2 Acetyl-CoA <=> CoA + Acetoacetyl-CoA (R00238, EC 2.3.1.9). Catalysed by acetyl-CoA C-acetyltransferase: FPZ11_14960, FPZ11_15820.
  Acetyl-CoA => (S)-Malate. (S)-Malate + CoA <=> Acetyl-CoA + H2O + Glyoxylate (R00472, EC 2.3.3.9). Catalysed by malate synthase: aceB (FPZ11_16585).
  Pyruvate => Oxaloacetate. ATP + Pyruvate + HCO3- <=> ADP + Orthophosphate + Oxaloacetate (R00344, EC 6.4.1.1). Catalysed by pyruvate carboxylase: FPZ11_01595.
  Pyruvate => Acetate. Pyruvate + Ubiquinone + H2O <=> Acetate + Ubiquinol + CO2 (R03145, EC 1.2.5.1). Catalysed by pyruvate dehydrogenase (quinone): FPZ11_10590.
  Acetyl-CoA => Malonyl-CoA. ATP + Acetyl-CoA + HCO3- <=> ADP + Orthophosphate + Malonyl-CoA (R00742, EC 6.4.1.2). Catalysed by acetyl-CoA/propionyl-CoA/long-chain acyl-CoA carboxylase, biotin carboxylase, biotin carboxyl carrier protein: FPZ11_18070.
  Acetyl-CoA => alpha-Isopropylmalate. alpha-Isopropylmalate + CoA <=> Acetyl-CoA + 3-Methyl-2-oxobutanoic acid + H2O (R01213, EC 2.3.3.13). Catalysed by 2-isopropylmalate synthase: FPZ11_00610, leuA (FPZ11_03385).
  Phosphoenolpyruvate => Pyruvate. Nucleoside triphosphate + Pyruvate <=> NDP + Phosphoenolpyruvate (R02320, EC 2.7.1.40). Catalysed by pyruvate kinase: pyk.
  Oxaloacetate <=> Phosphoenolpyruvate. GTP + Oxaloacetate <=> GDP + Phosphoenolpyruvate + CO2 (R00431, EC 4.1.1.32). Catalysed by phosphoenolpyruvate carboxykinase (GTP): FPZ11_17865.
  Oxaloacetate <=> Phosphoenolpyruvate. ITP + Oxaloacetate <=> IDP + Phosphoenolpyruvate + CO2 (R00726, EC 4.1.1.32). Catalysed by phosphoenolpyruvate carboxykinase (GTP): FPZ11_17865.
  (S)-Malate <=> Fumarate. (S)-Malate <=> Fumarate + H2O (R01082, EC 4.2.1.2). Catalysed by fumarate hydratase, class II: FPZ11_06220.
  (S)-Malate <=> Oxaloacetate. (S)-Malate + FAD <=> Oxaloacetate + FADH2 (R01257, EC 1.1.5.4). Catalysed by malate dehydrogenase (quinone): FPZ11_17630.
  (S)-Lactate => Acetate. (S)-Lactate + Oxygen <=> Acetate + CO2 + H2O (R00319, EC 1.13.12.4). Catalysed by lactate 2-monooxygenase: FPZ11_13795.
  Ethanol <=> Acetaldehyde. Ethanol + NAD+ <=> Acetaldehyde + NADH + H+ (R00754, EC 1.1.1.1). Catalysed by alcohol dehydrogenase, propanol-preferring: FPZ11_13050.

## Other genes on the map
  FPZ11_13910: alpha-hydroxy-acid oxidizing protein [K29125; EC 1.1.5.15]

Name of this pathway: Pyruvate metabolism - Humibacter ginsenosidimutans
KEGG pathway huw00620
Class: Metabolism > Carbohydrate metabolism

## Modules complete in this genome
  Phosphate acetyltransferase-acetate kinase pathway, acetyl-CoA => acetate (M00579)
  CAM (Crassulacean acid metabolism), dark (M00168)
  Pyruvate oxidation, pyruvate => acetyl-CoA (M00307)
